Organism: Castanea mollissima
Source: PlantRegMap (part 9 of 17)

Genes with the motif in their promoter, continued:
maker-scaffold00032-augustus-gene-0.16, maker-scaffold00032-augustus-gene-1.45, maker-scaffold00033-snap-gene-0.23, maker-scaffold00033-snap-gene-0.24, maker-scaffold00033-snap-gene-1.44, maker-scaffold00033-snap-gene-1.45, maker-scaffold00033-snap-gene-2.11, maker-scaffold00036-augustus-gene-1.33, maker-scaffold00036-augustus-gene-1.34, maker-scaffold00036-snap-gene-0.42, maker-scaffold00037-augustus-gene-1.53, maker-scaffold00038-augustus-gene-1.29, maker-scaffold00038-augustus-gene-2.18, maker-scaffold00040-snap-gene-2.16, maker-scaffold00041-augustus-gene-1.29, maker-scaffold00041-snap-gene-0.44, maker-scaffold00042-augustus-gene-0.32, maker-scaffold00042-augustus-gene-1.39, maker-scaffold00042-augustus-gene-2.18, maker-scaffold00042-snap-gene-0.38, maker-scaffold00044-snap-gene-0.47, maker-scaffold00044-snap-gene-1.43, maker-scaffold00045-snap-gene-1.66, maker-scaffold00046-augustus-gene-1.27, maker-scaffold00046-snap-gene-0.31,
maker-scaffold00046-snap-gene-0.34, maker-scaffold00047-augustus-gene-1.34, maker-scaffold00047-snap-gene-0.23, maker-scaffold00049-snap-gene-1.48, maker-scaffold00049-snap-gene-1.50, maker-scaffold00049-snap-gene-1.51, maker-scaffold00050-augustus-gene-0.33, maker-scaffold00050-augustus-gene-1.58, maker-scaffold00050-snap-gene-0.36, maker-scaffold00050-snap-gene-1.60, maker-scaffold00050-snap-gene-1.61, maker-scaffold00051-augustus-gene-0.23, maker-scaffold00051-augustus-gene-1.41, maker-scaffold00051-snap-gene-0.25, maker-scaffold00051-snap-gene-0.26, maker-scaffold00052-augustus-gene-1.51, maker-scaffold00052-augustus-gene-1.52, maker-scaffold00052-snap-gene-1.60, maker-scaffold00052-snap-gene-1.64, maker-scaffold00053-snap-gene-1.50, maker-scaffold00054-augustus-gene-0.21, maker-scaffold00054-augustus-gene-1.41, maker-scaffold00054-augustus-gene-1.44, maker-scaffold00057-augustus-gene-1.52, maker-scaffold00058-augustus-gene-1.27,
maker-scaffold00058-augustus-gene-1.28, maker-scaffold00058-snap-gene-0.41, maker-scaffold00058-snap-gene-1.32, maker-scaffold00059-augustus-gene-1.42, maker-scaffold00059-augustus-gene-1.43, maker-scaffold00060-snap-gene-0.39, maker-scaffold00060-snap-gene-0.43, maker-scaffold00060-snap-gene-1.68, maker-scaffold00060-snap-gene-1.70, maker-scaffold00062-snap-gene-0.22, maker-scaffold00063-augustus-gene-0.32, maker-scaffold00063-snap-gene-0.33, maker-scaffold00063-snap-gene-1.49, maker-scaffold00064-augustus-gene-0.33, maker-scaffold00065-augustus-gene-1.27, maker-scaffold00065-snap-gene-1.30, maker-scaffold00066-augustus-gene-1.28, maker-scaffold00066-snap-gene-0.53, maker-scaffold00068-augustus-gene-0.47, maker-scaffold00068-augustus-gene-1.31, maker-scaffold00068-snap-gene-0.50, maker-scaffold00069-augustus-gene-1.62, maker-scaffold00069-augustus-gene-1.64, maker-scaffold00071-augustus-gene-0.16, maker-scaffold00071-snap-gene-1.35,
maker-scaffold00073-augustus-gene-0.22, maker-scaffold00074-snap-gene-1.41, maker-scaffold00075-augustus-gene-0.37, maker-scaffold00075-snap-gene-0.39, maker-scaffold00075-snap-gene-1.29, maker-scaffold00076-augustus-gene-1.45, maker-scaffold00076-snap-gene-1.50, maker-scaffold00077-snap-gene-1.33, maker-scaffold00079-augustus-gene-1.39, maker-scaffold00080-augustus-gene-1.35, maker-scaffold00081-augustus-gene-0.23, maker-scaffold00081-snap-gene-1.35, maker-scaffold00081-snap-gene-1.37, maker-scaffold00081-snap-gene-1.38, maker-scaffold00082-augustus-gene-0.34, maker-scaffold00082-augustus-gene-0.35, maker-scaffold00082-snap-gene-0.37, maker-scaffold00083-augustus-gene-0.28, maker-scaffold00083-augustus-gene-0.30, maker-scaffold00083-snap-gene-0.36, maker-scaffold00084-augustus-gene-0.30, maker-scaffold00084-augustus-gene-1.39, maker-scaffold00084-augustus-gene-1.41, maker-scaffold00084-snap-gene-1.43, maker-scaffold00085-augustus-gene-1.38,
maker-scaffold00085-augustus-gene-1.41, maker-scaffold00085-snap-gene-0.42, maker-scaffold00085-snap-gene-1.43, maker-scaffold00085-snap-gene-1.45, maker-scaffold00087-snap-gene-0.45, maker-scaffold00088-augustus-gene-1.42, maker-scaffold00090-augustus-gene-0.35, maker-scaffold00091-augustus-gene-0.40, maker-scaffold00091-snap-gene-1.43, maker-scaffold00092-augustus-gene-0.41, maker-scaffold00092-snap-gene-0.42, maker-scaffold00092-snap-gene-1.43, maker-scaffold00092-snap-gene-1.45, maker-scaffold00093-augustus-gene-0.48, maker-scaffold00093-augustus-gene-0.49, maker-scaffold00093-augustus-gene-1.45, maker-scaffold00093-snap-gene-1.48, maker-scaffold00094-augustus-gene-0.24, maker-scaffold00094-augustus-gene-1.34, maker-scaffold00094-snap-gene-0.28, maker-scaffold00094-snap-gene-1.46, maker-scaffold00094-snap-gene-1.47, maker-scaffold00096-augustus-gene-1.43, maker-scaffold00097-augustus-gene-0.32, maker-scaffold00097-augustus-gene-1.22,
maker-scaffold00097-snap-gene-1.26, maker-scaffold00098-augustus-gene-1.25, maker-scaffold00098-augustus-gene-1.27, maker-scaffold00098-snap-gene-0.35, maker-scaffold00099-augustus-gene-0.38, maker-scaffold00100-augustus-gene-0.33, maker-scaffold00101-augustus-gene-0.31, maker-scaffold00101-augustus-gene-0.32, maker-scaffold00102-augustus-gene-1.24, maker-scaffold00102-snap-gene-1.29, maker-scaffold00103-augustus-gene-0.24, maker-scaffold00103-augustus-gene-1.28, maker-scaffold00103-snap-gene-1.35, maker-scaffold00104-augustus-gene-1.45, maker-scaffold00104-snap-gene-0.36, maker-scaffold00106-augustus-gene-0.43, maker-scaffold00107-augustus-gene-0.51, maker-scaffold00107-augustus-gene-0.53, maker-scaffold00108-snap-gene-0.29, maker-scaffold00108-snap-gene-0.30, maker-scaffold00109-augustus-gene-0.35, maker-scaffold00109-snap-gene-0.42, maker-scaffold00109-snap-gene-1.30, maker-scaffold00110-augustus-gene-1.43, maker-scaffold00110-augustus-gene-1.44,
maker-scaffold00111-augustus-gene-0.27, maker-scaffold00112-augustus-gene-0.18, maker-scaffold00114-snap-gene-1.22, maker-scaffold00115-snap-gene-0.55, maker-scaffold00118-augustus-gene-0.24, maker-scaffold00121-snap-gene-0.27, maker-scaffold00121-snap-gene-1.34, maker-scaffold00123-snap-gene-1.38, maker-scaffold00124-snap-gene-0.32, maker-scaffold00124-snap-gene-0.34, maker-scaffold00125-snap-gene-0.44, maker-scaffold00125-snap-gene-1.30, maker-scaffold00126-augustus-gene-0.40, maker-scaffold00127-snap-gene-0.32, maker-scaffold00128-augustus-gene-0.41, maker-scaffold00128-snap-gene-0.42, maker-scaffold00130-snap-gene-0.33, maker-scaffold00130-snap-gene-1.30, maker-scaffold00131-augustus-gene-1.33, maker-scaffold00132-augustus-gene-1.24, maker-scaffold00132-snap-gene-0.39, maker-scaffold00133-augustus-gene-1.20, maker-scaffold00133-snap-gene-1.27, maker-scaffold00134-augustus-gene-0.40, maker-scaffold00135-augustus-gene-0.37,
maker-scaffold00135-augustus-gene-1.31, maker-scaffold00135-snap-gene-0.38, maker-scaffold00136-augustus-gene-0.32, maker-scaffold00136-snap-gene-1.34, maker-scaffold00137-snap-gene-1.31, maker-scaffold00138-augustus-gene-1.39, maker-scaffold00138-snap-gene-0.44, maker-scaffold00138-snap-gene-0.45, maker-scaffold00138-snap-gene-1.41, maker-scaffold00138-snap-gene-1.42, maker-scaffold00139-augustus-gene-1.25, maker-scaffold00140-augustus-gene-0.32, maker-scaffold00140-augustus-gene-0.33, maker-scaffold00140-augustus-gene-1.20, maker-scaffold00141-augustus-gene-1.24, maker-scaffold00142-augustus-gene-1.38, maker-scaffold00142-snap-gene-0.21, maker-scaffold00143-augustus-gene-1.24, maker-scaffold00144-augustus-gene-0.24, maker-scaffold00144-augustus-gene-1.23, maker-scaffold00145-augustus-gene-0.27, maker-scaffold00147-snap-gene-1.33, maker-scaffold00149-snap-gene-1.37, maker-scaffold00150-snap-gene-1.25, maker-scaffold00151-snap-gene-0.46,
maker-scaffold00151-snap-gene-1.18, maker-scaffold00152-snap-gene-1.26, maker-scaffold00154-augustus-gene-1.26, maker-scaffold00156-augustus-gene-0.28, maker-scaffold00156-augustus-gene-0.29, maker-scaffold00156-augustus-gene-1.44, maker-scaffold00156-snap-gene-0.33, maker-scaffold00157-snap-gene-0.54, maker-scaffold00158-augustus-gene-0.40, maker-scaffold00158-augustus-gene-0.43, maker-scaffold00158-snap-gene-1.51, maker-scaffold00159-augustus-gene-1.21, maker-scaffold00159-snap-gene-1.22, maker-scaffold00160-augustus-gene-0.46, maker-scaffold00160-snap-gene-0.49, maker-scaffold00160-snap-gene-1.17, maker-scaffold00161-snap-gene-1.33, maker-scaffold00163-augustus-gene-1.30, maker-scaffold00165-snap-gene-0.29, maker-scaffold00166-augustus-gene-1.37, maker-scaffold00166-augustus-gene-1.38, maker-scaffold00166-snap-gene-1.41, maker-scaffold00166-snap-gene-1.42, maker-scaffold00167-augustus-gene-0.41, maker-scaffold00167-augustus-gene-1.24,
maker-scaffold00167-snap-gene-0.47, maker-scaffold00167-snap-gene-1.28, maker-scaffold00169-augustus-gene-0.45, maker-scaffold00172-augustus-gene-0.43, maker-scaffold00172-snap-gene-1.40, maker-scaffold00173-augustus-gene-0.38, maker-scaffold00173-augustus-gene-1.20, maker-scaffold00173-snap-gene-0.45, maker-scaffold00176-augustus-gene-0.23, maker-scaffold00176-snap-gene-1.26, maker-scaffold00177-snap-gene-1.36, maker-scaffold00180-augustus-gene-1.13, maker-scaffold00181-augustus-gene-1.43, maker-scaffold00181-snap-gene-0.40, maker-scaffold00181-snap-gene-0.42, maker-scaffold00181-snap-gene-1.45, maker-scaffold00183-augustus-gene-0.36, maker-scaffold00184-augustus-gene-0.32, maker-scaffold00184-snap-gene-0.38, maker-scaffold00186-snap-gene-0.41, maker-scaffold00187-snap-gene-0.25, maker-scaffold00188-augustus-gene-1.32, maker-scaffold00188-snap-gene-0.46, maker-scaffold00190-snap-gene-0.38, maker-scaffold00190-snap-gene-1.24,
maker-scaffold00191-augustus-gene-0.23, maker-scaffold00191-augustus-gene-1.29, maker-scaffold00193-snap-gene-1.27, maker-scaffold00194-augustus-gene-0.38, maker-scaffold00194-augustus-gene-1.23, maker-scaffold00196-augustus-gene-1.26, maker-scaffold00197-augustus-gene-0.25, maker-scaffold00198-snap-gene-0.52, maker-scaffold00199-augustus-gene-1.20, maker-scaffold00199-augustus-gene-1.21, maker-scaffold00200-snap-gene-0.53, maker-scaffold00202-augustus-gene-0.28, maker-scaffold00202-augustus-gene-1.18, maker-scaffold00202-snap-gene-0.32, maker-scaffold00203-augustus-gene-1.15, maker-scaffold00203-snap-gene-0.45, maker-scaffold00204-augustus-gene-1.18, maker-scaffold00204-snap-gene-0.35, maker-scaffold00205-augustus-gene-0.25, maker-scaffold00205-augustus-gene-1.23, maker-scaffold00205-snap-gene-0.29, maker-scaffold00206-snap-gene-0.52, maker-scaffold00207-snap-gene-0.26, maker-scaffold00211-augustus-gene-0.41, maker-scaffold00211-augustus-gene-1.17,
maker-scaffold00212-snap-gene-0.44, maker-scaffold00212-snap-gene-1.32, maker-scaffold00213-snap-gene-1.28, maker-scaffold00213-snap-gene-1.29, maker-scaffold00213-snap-gene-1.30, maker-scaffold00214-snap-gene-0.42, maker-scaffold00214-snap-gene-1.30, maker-scaffold00215-augustus-gene-0.33, maker-scaffold00218-snap-gene-0.41, maker-scaffold00218-snap-gene-1.34, maker-scaffold00219-augustus-gene-1.12, maker-scaffold00220-augustus-gene-0.21, maker-scaffold00220-augustus-gene-0.24, maker-scaffold00220-augustus-gene-1.25, maker-scaffold00220-augustus-gene-1.27, maker-scaffold00220-snap-gene-0.26, maker-scaffold00221-augustus-gene-1.25, maker-scaffold00221-snap-gene-1.27, maker-scaffold00223-snap-gene-0.22, maker-scaffold00224-snap-gene-0.32, maker-scaffold00225-augustus-gene-0.48, maker-scaffold00226-snap-gene-1.25, maker-scaffold00226-snap-gene-1.26, maker-scaffold00227-augustus-gene-1.20, maker-scaffold00229-augustus-gene-0.42,
maker-scaffold00229-snap-gene-1.25, maker-scaffold00229-snap-gene-1.27, maker-scaffold00229-snap-gene-1.28, maker-scaffold00229-snap-gene-1.29, maker-scaffold00230-augustus-gene-1.25, maker-scaffold00231-snap-gene-0.48, maker-scaffold00231-snap-gene-0.49, maker-scaffold00232-snap-gene-0.43, maker-scaffold00234-snap-gene-0.30, maker-scaffold00234-snap-gene-0.32, maker-scaffold00234-snap-gene-1.22, maker-scaffold00235-augustus-gene-0.29, maker-scaffold00235-augustus-gene-1.25, maker-scaffold00236-augustus-gene-0.24, maker-scaffold00237-augustus-gene-0.33, maker-scaffold00237-augustus-gene-1.14, maker-scaffold00237-snap-gene-0.37, maker-scaffold00238-snap-gene-0.42, maker-scaffold00239-augustus-gene-0.37, maker-scaffold00239-snap-gene-0.45, maker-scaffold00240-augustus-gene-1.25, maker-scaffold00245-snap-gene-0.26, maker-scaffold00246-augustus-gene-0.26, maker-scaffold00246-augustus-gene-0.28, maker-scaffold00246-augustus-gene-0.29,
maker-scaffold00247-augustus-gene-0.30, maker-scaffold00248-augustus-gene-0.29, maker-scaffold00248-snap-gene-0.30, maker-scaffold00248-snap-gene-0.32, maker-scaffold00249-augustus-gene-0.31, maker-scaffold00249-snap-gene-1.20, maker-scaffold00251-snap-gene-1.26, maker-scaffold00251-snap-gene-1.28, maker-scaffold00255-augustus-gene-1.13, maker-scaffold00255-augustus-gene-1.14, maker-scaffold00255-snap-gene-0.42, maker-scaffold00255-snap-gene-0.44, maker-scaffold00256-augustus-gene-1.16, maker-scaffold00256-snap-gene-0.36, maker-scaffold00256-snap-gene-1.21, maker-scaffold00257-augustus-gene-1.29, maker-scaffold00257-snap-gene-0.43, maker-scaffold00257-snap-gene-0.45, maker-scaffold00257-snap-gene-0.46, maker-scaffold00258-snap-gene-0.47, maker-scaffold00259-snap-gene-1.24, maker-scaffold00261-snap-gene-0.32, maker-scaffold00261-snap-gene-0.33, maker-scaffold00261-snap-gene-1.36, maker-scaffold00263-augustus-gene-0.30,
maker-scaffold00263-augustus-gene-0.32, maker-scaffold00264-snap-gene-0.36, maker-scaffold00265-snap-gene-1.21, maker-scaffold00266-augustus-gene-0.36, maker-scaffold00269-snap-gene-0.33, maker-scaffold00270-augustus-gene-0.24, maker-scaffold00270-snap-gene-0.31, maker-scaffold00272-snap-gene-1.18, maker-scaffold00273-snap-gene-1.16, maker-scaffold00275-snap-gene-0.39, maker-scaffold00280-augustus-gene-0.25, maker-scaffold00280-augustus-gene-0.27, maker-scaffold00280-augustus-gene-1.10, maker-scaffold00281-augustus-gene-0.34, maker-scaffold00285-augustus-gene-0.35, maker-scaffold00285-augustus-gene-0.38, maker-scaffold00287-augustus-gene-1.19, maker-scaffold00287-augustus-gene-1.23, maker-scaffold00287-snap-gene-0.42, maker-scaffold00288-augustus-gene-0.24, maker-scaffold00289-augustus-gene-0.30, maker-scaffold00289-augustus-gene-0.31, maker-scaffold00292-augustus-gene-0.22, maker-scaffold00293-augustus-gene-0.36, maker-scaffold00293-augustus-gene-1.10,
maker-scaffold00293-augustus-gene-1.11, maker-scaffold00293-snap-gene-0.39, maker-scaffold00294-snap-gene-1.30, maker-scaffold00295-augustus-gene-0.26, maker-scaffold00295-augustus-gene-0.27, maker-scaffold00295-augustus-gene-0.33, maker-scaffold00296-snap-gene-0.28, maker-scaffold00297-snap-gene-1.22, maker-scaffold00298-augustus-gene-1.14, maker-scaffold00298-augustus-gene-1.16, maker-scaffold00298-augustus-gene-1.17, maker-scaffold00299-augustus-gene-0.34, maker-scaffold00299-augustus-gene-0.35, maker-scaffold00299-snap-gene-0.37, maker-scaffold00301-augustus-gene-1.17, maker-scaffold00301-snap-gene-1.21, maker-scaffold00302-augustus-gene-0.37, maker-scaffold00302-snap-gene-0.43, maker-scaffold00302-snap-gene-0.48, maker-scaffold00302-snap-gene-1.27, maker-scaffold00303-augustus-gene-1.22, maker-scaffold00303-snap-gene-0.52, maker-scaffold00303-snap-gene-0.53, maker-scaffold00305-augustus-gene-0.38, maker-scaffold00305-augustus-gene-1.15,
maker-scaffold00305-snap-gene-0.42, maker-scaffold00306-augustus-gene-0.16, maker-scaffold00306-augustus-gene-0.17, maker-scaffold00306-augustus-gene-0.18, maker-scaffold00307-snap-gene-0.48, maker-scaffold00310-augustus-gene-0.39, maker-scaffold00310-augustus-gene-0.41, maker-scaffold00310-snap-gene-0.47, maker-scaffold00310-snap-gene-0.49, maker-scaffold00310-snap-gene-0.51, maker-scaffold00310-snap-gene-1.33, maker-scaffold00311-snap-gene-1.16, maker-scaffold00312-augustus-gene-0.51, maker-scaffold00315-augustus-gene-0.14, maker-scaffold00316-snap-gene-1.18, maker-scaffold00318-augustus-gene-1.24, maker-scaffold00318-snap-gene-1.27, maker-scaffold00319-snap-gene-0.45, maker-scaffold00321-augustus-gene-0.32, maker-scaffold00322-augustus-gene-1.14, maker-scaffold00322-augustus-gene-1.15, maker-scaffold00323-augustus-gene-1.15, maker-scaffold00324-snap-gene-1.19, maker-scaffold00325-snap-gene-0.41, maker-scaffold00326-snap-gene-0.39,
maker-scaffold00328-augustus-gene-0.41, maker-scaffold00329-augustus-gene-0.40, maker-scaffold00330-snap-gene-0.46, maker-scaffold00331-snap-gene-0.25, maker-scaffold00332-snap-gene-0.52, maker-scaffold00333-augustus-gene-1.15, maker-scaffold00333-snap-gene-0.31, maker-scaffold00333-snap-gene-0.35, maker-scaffold00333-snap-gene-1.16, maker-scaffold00333-snap-gene-1.17, maker-scaffold00334-augustus-gene-0.43, maker-scaffold00334-snap-gene-1.24, maker-scaffold00335-snap-gene-1.7, maker-scaffold00336-snap-gene-1.23, maker-scaffold00338-snap-gene-1.16, maker-scaffold00340-augustus-gene-1.10, maker-scaffold00341-augustus-gene-0.39, maker-scaffold00342-snap-gene-1.22, maker-scaffold00344-augustus-gene-0.29, maker-scaffold00344-augustus-gene-0.30, maker-scaffold00344-augustus-gene-1.10, maker-scaffold00345-augustus-gene-0.33, maker-scaffold00345-augustus-gene-0.37, maker-scaffold00346-snap-gene-0.50, maker-scaffold00346-snap-gene-0.54,
maker-scaffold00348-augustus-gene-0.36, maker-scaffold00348-augustus-gene-1.16, maker-scaffold00348-augustus-gene-1.17, maker-scaffold00350-snap-gene-0.33, maker-scaffold00351-augustus-gene-1.18, maker-scaffold00352-augustus-gene-0.34, maker-scaffold00352-snap-gene-0.38, maker-scaffold00352-snap-gene-0.41, maker-scaffold00352-snap-gene-1.27, maker-scaffold00354-augustus-gene-0.38, maker-scaffold00354-augustus-gene-1.12, maker-scaffold00354-snap-gene-0.41, maker-scaffold00355-augustus-gene-0.31, maker-scaffold00358-augustus-gene-0.46, maker-scaffold00359-augustus-gene-0.33, maker-scaffold00362-augustus-gene-0.32, maker-scaffold00362-snap-gene-1.11, maker-scaffold00362-snap-gene-1.12, maker-scaffold00363-snap-gene-0.38, maker-scaffold00364-augustus-gene-0.49, maker-scaffold00364-snap-gene-1.14, maker-scaffold00365-snap-gene-1.16, maker-scaffold00365-snap-gene-1.17, maker-scaffold00367-augustus-gene-0.32, maker-scaffold00367-augustus-gene-1.19,
maker-scaffold00368-snap-gene-0.41, maker-scaffold00369-snap-gene-1.12, maker-scaffold00370-augustus-gene-0.37, maker-scaffold00370-snap-gene-0.43, maker-scaffold00370-snap-gene-0.47, maker-scaffold00371-augustus-gene-0.25, maker-scaffold00372-augustus-gene-0.38, maker-scaffold00372-augustus-gene-0.39, maker-scaffold00373-augustus-gene-0.36, maker-scaffold00376-augustus-gene-0.24, maker-scaffold00378-augustus-gene-1.21, maker-scaffold00378-snap-gene-1.23, maker-scaffold00379-augustus-gene-1.17, maker-scaffold00379-snap-gene-1.19, maker-scaffold00383-snap-gene-0.22, maker-scaffold00384-snap-gene-0.36, maker-scaffold00384-snap-gene-0.37, maker-scaffold00386-snap-gene-0.25, maker-scaffold00387-augustus-gene-0.24, maker-scaffold00387-snap-gene-0.26, maker-scaffold00389-snap-gene-0.22, maker-scaffold00390-augustus-gene-1.15, maker-scaffold00392-augustus-gene-0.38, maker-scaffold00392-augustus-gene-0.39, maker-scaffold00392-snap-gene-0.42,
maker-scaffold00392-snap-gene-1.27, maker-scaffold00393-augustus-gene-1.10, maker-scaffold00393-snap-gene-1.15, maker-scaffold00394-augustus-gene-0.31, maker-scaffold00394-augustus-gene-0.33, maker-scaffold00395-snap-gene-1.22, maker-scaffold00396-augustus-gene-0.31, maker-scaffold00400-augustus-gene-0.46, maker-scaffold00402-augustus-gene-1.21, maker-scaffold00402-snap-gene-0.43, maker-scaffold00402-snap-gene-1.25, maker-scaffold00403-snap-gene-0.30, maker-scaffold00404-augustus-gene-0.32, maker-scaffold00406-augustus-gene-0.44, maker-scaffold00406-snap-gene-0.53, maker-scaffold00409-augustus-gene-0.31, maker-scaffold00409-augustus-gene-0.37, maker-scaffold00409-snap-gene-0.48, maker-scaffold00410-augustus-gene-0.49, maker-scaffold00410-augustus-gene-0.50, maker-scaffold00411-augustus-gene-0.23, maker-scaffold00412-augustus-gene-1.24, maker-scaffold00412-snap-gene-1.27, maker-scaffold00413-augustus-gene-0.42, maker-scaffold00413-snap-gene-0.44,
maker-scaffold00414-augustus-gene-1.14, maker-scaffold00414-snap-gene-0.36, maker-scaffold00415-augustus-gene-0.24, maker-scaffold00415-snap-gene-1.17, maker-scaffold00416-augustus-gene-0.26, maker-scaffold00416-snap-gene-0.31, maker-scaffold00418-snap-gene-0.54, maker-scaffold00419-snap-gene-1.12, maker-scaffold00423-augustus-gene-0.26, maker-scaffold00425-snap-gene-0.41, maker-scaffold00426-augustus-gene-0.34, maker-scaffold00427-snap-gene-0.44, maker-scaffold00431-snap-gene-1.23, maker-scaffold00433-snap-gene-0.41, maker-scaffold00434-augustus-gene-0.27, maker-scaffold00436-augustus-gene-0.29, maker-scaffold00436-augustus-gene-0.32, maker-scaffold00436-augustus-gene-0.34, maker-scaffold00436-augustus-gene-1.7, maker-scaffold00439-snap-gene-0.26, maker-scaffold00441-augustus-gene-0.37, maker-scaffold00443-augustus-gene-1.22, maker-scaffold00443-snap-gene-1.23, maker-scaffold00444-augustus-gene-0.51, maker-scaffold00447-augustus-gene-1.10,
maker-scaffold00448-augustus-gene-1.15, maker-scaffold00449-augustus-gene-0.43, maker-scaffold00449-snap-gene-0.46, maker-scaffold00450-augustus-gene-0.28, maker-scaffold00450-augustus-gene-1.15, maker-scaffold00451-augustus-gene-0.24, maker-scaffold00451-augustus-gene-0.25, maker-scaffold00451-augustus-gene-0.27, maker-scaffold00452-augustus-gene-1.7, maker-scaffold00454-snap-gene-0.48, maker-scaffold00455-augustus-gene-0.43, maker-scaffold00455-snap-gene-1.8, maker-scaffold00457-snap-gene-0.26, maker-scaffold00458-augustus-gene-0.37, maker-scaffold00458-augustus-gene-0.38, maker-scaffold00458-augustus-gene-0.39, maker-scaffold00458-snap-gene-0.44, maker-scaffold00461-augustus-gene-0.43, maker-scaffold00462-augustus-gene-1.14, maker-scaffold00462-snap-gene-1.17, maker-scaffold00463-augustus-gene-1.13, maker-scaffold00463-snap-gene-0.34, maker-scaffold00464-augustus-gene-0.38, maker-scaffold00464-augustus-gene-1.14, maker-scaffold00467-snap-gene-0.37,
maker-scaffold00468-snap-gene-0.40, maker-scaffold00469-augustus-gene-0.33, maker-scaffold00469-augustus-gene-0.37, maker-scaffold00469-snap-gene-0.38, maker-scaffold00469-snap-gene-0.43, maker-scaffold00471-snap-gene-0.23, maker-scaffold00472-augustus-gene-0.27, maker-scaffold00472-augustus-gene-0.29, maker-scaffold00472-augustus-gene-1.8, maker-scaffold00473-augustus-gene-0.26, maker-scaffold00476-augustus-gene-0.33, maker-scaffold00476-snap-gene-0.44, maker-scaffold00477-augustus-gene-0.28, maker-scaffold00477-augustus-gene-0.29, maker-scaffold00477-augustus-gene-0.30, maker-scaffold00478-augustus-gene-0.34, maker-scaffold00478-augustus-gene-0.35, maker-scaffold00479-augustus-gene-0.28, maker-scaffold00479-augustus-gene-0.30, maker-scaffold00479-augustus-gene-0.31, maker-scaffold00479-augustus-gene-0.36, maker-scaffold00479-snap-gene-0.43, maker-scaffold00483-augustus-gene-1.7, maker-scaffold00483-snap-gene-0.33, maker-scaffold00484-augustus-gene-1.14,
maker-scaffold00485-augustus-gene-0.37, maker-scaffold00486-snap-gene-0.46, maker-scaffold00487-augustus-gene-0.31, maker-scaffold00487-augustus-gene-0.32, maker-scaffold00487-augustus-gene-0.34, maker-scaffold00487-snap-gene-0.35, maker-scaffold00488-augustus-gene-0.26, maker-scaffold00488-snap-gene-0.29, maker-scaffold00489-snap-gene-0.37, maker-scaffold00490-augustus-gene-0.36, maker-scaffold00490-augustus-gene-0.39, maker-scaffold00490-snap-gene-0.41, maker-scaffold00491-augustus-gene-0.43, maker-scaffold00492-augustus-gene-0.36, maker-scaffold00492-augustus-gene-0.38, maker-scaffold00492-snap-gene-0.39, maker-scaffold00492-snap-gene-1.9, maker-scaffold00493-snap-gene-0.32, maker-scaffold00495-augustus-gene-0.36, maker-scaffold00497-snap-gene-1.12, maker-scaffold00501-augustus-gene-1.5, maker-scaffold00503-augustus-gene-1.13, maker-scaffold00504-augustus-gene-1.13, maker-scaffold00505-augustus-gene-0.42, maker-scaffold00505-snap-gene-1.12,
maker-scaffold00506-augustus-gene-0.25, maker-scaffold00506-augustus-gene-0.27, maker-scaffold00506-augustus-gene-0.28, maker-scaffold00507-snap-gene-0.43, maker-scaffold00509-snap-gene-0.35, maker-scaffold00510-snap-gene-1.28, maker-scaffold00511-augustus-gene-0.41, maker-scaffold00511-snap-gene-1.10, maker-scaffold00513-augustus-gene-0.28, maker-scaffold00513-augustus-gene-1.17, maker-scaffold00514-snap-gene-0.40, maker-scaffold00515-augustus-gene-0.22, maker-scaffold00517-augustus-gene-0.29, maker-scaffold00517-snap-gene-0.37, maker-scaffold00518-snap-gene-0.33, maker-scaffold00520-augustus-gene-0.39, maker-scaffold00522-augustus-gene-0.31, maker-scaffold00522-augustus-gene-1.11, maker-scaffold00522-snap-gene-0.41, maker-scaffold00523-augustus-gene-0.25, maker-scaffold00525-snap-gene-0.37, maker-scaffold00526-augustus-gene-0.39, maker-scaffold00526-snap-gene-0.42, maker-scaffold00529-augustus-gene-0.24, maker-scaffold00530-augustus-gene-1.11,
maker-scaffold00532-augustus-gene-1.6, maker-scaffold00534-augustus-gene-0.33, maker-scaffold00538-augustus-gene-0.41, maker-scaffold00541-augustus-gene-0.44, maker-scaffold00542-augustus-gene-1.9, maker-scaffold00547-snap-gene-0.28, maker-scaffold00548-augustus-gene-0.36, maker-scaffold00548-snap-gene-0.43, maker-scaffold00548-snap-gene-1.15, maker-scaffold00549-augustus-gene-0.35, maker-scaffold00550-snap-gene-0.38, maker-scaffold00550-snap-gene-1.7, maker-scaffold00555-augustus-gene-0.37, maker-scaffold00555-snap-gene-0.41, maker-scaffold00556-augustus-gene-0.31, maker-scaffold00557-augustus-gene-0.20, maker-scaffold00558-snap-gene-0.39, maker-scaffold00559-snap-gene-0.26, maker-scaffold00560-snap-gene-0.40, maker-scaffold00560-snap-gene-0.42, maker-scaffold00563-augustus-gene-1.10, maker-scaffold00566-augustus-gene-1.8, maker-scaffold00566-augustus-gene-1.9, maker-scaffold00567-snap-gene-0.50, maker-scaffold00567-snap-gene-0.51,
maker-scaffold00568-snap-gene-0.19, maker-scaffold00571-augustus-gene-0.33, maker-scaffold00572-augustus-gene-0.31, maker-scaffold00572-augustus-gene-0.32, maker-scaffold00572-snap-gene-0.35, maker-scaffold00572-snap-gene-0.36, maker-scaffold00572-snap-gene-1.10, maker-scaffold00573-augustus-gene-0.32, maker-scaffold00573-augustus-gene-0.34, maker-scaffold00573-snap-gene-0.35, maker-scaffold00574-augustus-gene-0.33, maker-scaffold00580-snap-gene-0.32, maker-scaffold00581-snap-gene-1.17, maker-scaffold00581-snap-gene-1.18, maker-scaffold00582-augustus-gene-0.64, maker-scaffold00586-augustus-gene-0.47, maker-scaffold00588-augustus-gene-1.10, maker-scaffold00589-snap-gene-0.59, maker-scaffold00590-augustus-gene-0.35, maker-scaffold00590-snap-gene-0.40, maker-scaffold00591-augustus-gene-0.48, maker-scaffold00592-augustus-gene-1.8, maker-scaffold00593-augustus-gene-0.48, maker-scaffold00593-snap-gene-0.51, maker-scaffold00594-augustus-gene-0.40

Regulon: augustus_masked-scaffold16133-abinit-gene-0.0 targets
